A KEGG organism pathway
Organism: Cytobacillus gottheilii (Prokaryotes > Bacteria > Bacilli > Cytobacillus)
Projected from a reference pathway through KEGG orthologs, so not all of it need apply to this organism.
Only part of this genome's gene assignments is listed here.

[Genes]
  pnp (J1899_09925): polyribonucleotide nucleotidyltransferase [K00962; EC 2.7.7.8]
  J1899_07850: AAA family ATPase [K02314; EC 5.6.2.3]
  dnaB (J1899_22055): replicative DNA helicase [K02314; EC 5.6.2.3]
  J1899_15315: DNA primase [K02316; EC 2.7.7.101]
  polA (J1899_16745): DNA polymerase I [K02335; EC 2.7.7.7]
  dnaE (J1899_16840): DNA polymerase III subunit alpha [K02337; EC 2.7.7.7]
  dnaN (J1899_00010): DNA polymerase III subunit beta [K02338; EC 2.7.7.7]
  holA (J1899_15495): DNA polymerase III subunit delta [K02340; EC 2.7.7.7]
  holB (J1899_00210): DNA polymerase III subunit delta' [K02341; EC 2.7.7.7]
  J1899_04385: 3'-5' exoribonuclease [K02342; EC 2.7.7.7]
  dnaX (J1899_00135): DNA polymerase III subunit gamma/tau [K02343; EC 2.7.7.7]
  J1899_04135: DNA topoisomerase III [K03169; EC 5.6.2.1]
  J1899_13740: DNA topoisomerase III [K03169; EC 5.6.2.1]
  J1899_22255: topoisomerase C-terminal repeat-containing protein [K03169; EC 5.6.2.1]
  J1899_10400: SMC family ATPase [K03546]
  J1899_10395: exonuclease SbcCD subunit D [K03547]
  ruvB (J1899_16020): Holliday junction branch migration DNA helicase RuvB [K03551; EC 5.6.2.4]
  recA (J1899_10055): recombination protein RecA [K03553]
  recX (J1899_04810): regulatory protein [K03565]
  J1899_15845: ATP-dependent RecD-like DNA helicase [K03581; EC 3.1.11.5]
  recO (J1899_15345): DNA repair protein RecO (recombination protein O) [K03584]
  recF (J1899_00020): DNA replication and repair protein RecF [K03629]
  recN (J1899_14825): DNA repair protein RecN (Recombination protein N) [K03631]
  J1899_14340: ATP-dependent DNA helicase RecQ [K03654; EC 5.6.2.4]
  recQ (J1899_16460): DNA helicase RecQ [K03654; EC 5.6.2.4]
  recG (J1899_09445): ATP-dependent DNA helicase RecG [K03655; EC 5.6.2.4]
  pcrA (J1899_02710): DNA helicase PcrA [K03657; EC 5.6.2.4]
  J1899_06600: AAA family ATPase [K03657; EC 5.6.2.4]
  J1899_07695: UvrD-helicase domain-containing protein [K03657; EC 5.6.2.4]
  J1899_11370: AAA family ATPase [K03657; EC 5.6.2.4]
  recU (J1899_13975): recombination protein U [K03700]
  J1899_09855: PolC-type DNA polymerase III [K03763; EC 2.7.7.7]
  priA (J1899_09375): primosomal protein N' [K04066; EC 5.6.2.4]
  recR (J1899_00145): recombination protein RecR [K06187]
  recJ (J1899_15970): single-stranded-DNA-specific exonuclease [K07462; EC 3.1.-.-]
  dnaI (J1899_16695): primosomal protein DnaI [K11144]
  addA (J1899_07200): helicase-exonuclease AddAB subunit AddA [K16898; EC 5.6.2.4, 3.1.-.-]
  addB (J1899_07195): helicase-exonuclease AddAB subunit AddB [K16899; EC 5.6.2.4, 3.1.-.-]

This pathway is Homologous recombination - Cytobacillus gottheilii.
KEGG pathway cgot03440
Class: Genetic Information Processing > Replication and repair
